Ascorbate and aldarate metabolism - Firmicutes bacterium ASF500
KEGG pathway fbs00053
Organism: Firmicutes bacterium ASF500 (Prokaryotes > Bacteria > other Bacillota > unclassified Bacillota)
Derived from the reference map by orthology, which does not show that the pathway is active here.
Only part of this genome's gene assignments is listed here.
Class: Metabolism > Carbohydrate metabolism

## Reactions
UDP-glucose => UDP-glucuronate. UDP-glucose + H2O + 2 NAD+ <=> UDP-glucuronate + 2 NADH + 2 H+ (R00286, EC 1.1.1.22). Catalysed by UDPglucose 6-dehydrogenase: rkpK_1 (N510_000539), ugd (N510_000648), rkpK_2 (N510_001300).
L-Ribulose 5-phosphate <=> D-Xylulose 5-phosphate (R05850, EC 5.1.3.4). Catalysed by L-ribulose-5-phosphate 4-epimerase: araD (N510_002191).
D-Glucuronolactone <=> D-Glucarate. D-Glucuronolactone + NAD+ + 2 H2O <=> D-Glucarate + NADH + H+ (R02957, EC 1.2.1.3). Catalysed by aldehyde dehydrogenase (NAD+): aldH1 (N510_001122).
2,5-Dioxopentanoate <=> 2-Oxoglutarate. 2,5-Dioxopentanoate + NADP+ + H2O <=> 2-Oxoglutarate + NADPH + H+ (R00264, EC 1.2.1.3). Catalysed by aldehyde dehydrogenase (NAD+): aldH1.
